Peroxisome - Micromonospora robiginosa
KEGG pathway mfeu04146
Organism: Micromonospora robiginosa (Prokaryotes > Bacteria > Actinomycetota > Micromonospora)
Projected from a reference pathway through KEGG orthologs, so not all of it need apply to this organism.
Class: Cellular Processes > Transport and catabolism

Peroxisomes are essential organelles that play a key role in redox signalling and lipid homeostasis. They contribute to many crucial metabolic processes such as fatty acid oxidation, biosynthesis of ether lipids and free radical detoxification. The biogenesis of peroxisomes starts with the early peroxins PEX3, PEX16 and PEX19 and proceeds via several steps. The import of membrane proteins into peroxisomes needs PEX19 for recognition, targeting and insertion via docking at PEX3. Matrix proteins in the cytosol are recognized by peroxisomal targeting signals (PTS) and transported to the docking complex at the peroxisomal membrane. Peroxisomes' deficiencies lead to severe and often fatal inherited peroxisomal disorders (PD). PDs are usually classified in two groups. The first group is disorders of peroxisome biogenesis which include Zellweger syndrome, and the second group is single peroxisomal enzyme deficiencies.

## Genes
* H1D33_19140: CaiB/BaiF CoA-transferase family protein [K01796; EC 5.1.99.4]
* H1D33_18510: acyl-CoA dehydrogenase [K00232; EC 1.3.3.6]
* H1D33_04135: AMP-binding protein [K01897; EC 6.2.1.3]
* H1D33_18865: long-chain-fatty-acid--CoA ligase [K01897; EC 6.2.1.3]
* H1D33_21415: cytochrome P450 [K01897; EC 6.2.1.3]
* H1D33_27795: long-chain fatty acid--CoA ligase [K01897; EC 6.2.1.3]
* H1D33_28325: long-chain fatty acid--CoA ligase [K01897; EC 6.2.1.3]
* nudC (H1D33_01950): NAD(+) diphosphatase [K03426; EC 3.6.1.22]
* nudC (H1D33_05945): NAD(+) diphosphatase [K03426; EC 3.6.1.22]
* H1D33_16100: FAD-dependent oxidoreductase [K00273; EC 1.4.3.3]
* H1D33_02305: NADP-dependent isocitrate dehydrogenase [K00031; EC 1.1.1.42]
* H1D33_07170: hydroxymethylglutaryl-CoA lyase [K01640; EC 4.1.3.4]
* H1D33_25460: hydroxymethylglutaryl-CoA lyase [K01640; EC 4.1.3.4]
* H1D33_16315: catalase [K03781; EC 1.11.1.6]
